# Protein biosynthesis > translation initiation > Pre-Initiation Complex (PIC) module > eIF2 Met-tRNA binding factor activity > eIF2-GDP recycling complex (eIF2B) > component eIF2B-delta

Organism: Quercus lobata
Source: MapMan bin assignment (PLAZA 5.0)

Genes assigned to this bin (2):
- LOC115963407 (NagB/RpiA/CoA transferase-like superfamily protein)
- LOC115975832 (NagB/RpiA/CoA transferase-like superfamily protein)

Identifier: 17.4.1.2.3.4
Parent bin: Protein biosynthesis > translation initiation > Pre-Initiation Complex (PIC) module > eIF2 Met-tRNA binding factor activity > eIF2-GDP recycling complex (eIF2B)
